A KEGG organism pathway
Organism: Leguminivora glycinivorella (soybean pod borer) (Eukaryotes > Animals > Insects > Lepidoptera)
Genes are placed on KEGG's reference pathway by orthology. The organism may not use every step.

Reaction sequence 1:
(1) Propanoyl-CoA <=> Propenoyl-CoA. Electron-transferring flavoprotein + Propanoyl-CoA <=> Reduced electron-transferring flavoprotein + Propenoyl-CoA (R04432, EC 1.3.8.1). Catalysed by butyryl-CoA dehydrogenase: Arc42 (125236283). Alternatively: Propanoyl-CoA + Oxygen <=> Propenoyl-CoA + Hydrogen peroxide (R12356, EC 1.3.3.6). Catalysed by acyl-CoA oxidase: 125225146, 125225147, 125225335, 125225592, Acox3 (125227872), 125228263.
(2) Propenoyl-CoA <=> 3-Hydroxypropionyl-CoA. 3-Hydroxypropionyl-CoA <=> Propenoyl-CoA + H2O (R03045, EC 4.2.1.17). Catalysed by enoyl-CoA hydratase: Echs1 (125233232); enoyl-CoA hydratase / long-chain 3-hydroxyacyl-CoA dehydrogenase: Mtpalpha (125227314).
(3) 3-Hydroxypropionyl-CoA <=> 3-Hydroxypropanoate. 3-Hydroxypropanoate + CoA <=> 3-Hydroxypropionyl-CoA + H2O (R03158, EC 3.1.2.4). Catalysed by 3-hydroxyisobutyryl-CoA hydrolase: Hibch (125224825), 125234418, 125234419.
(4) 3-Hydroxypropanoate <=> 3-Oxopropanoate. 3-Hydroxypropanoate + NAD+ <=> 3-Oxopropanoate + NADH + H+ (R01608, EC 1.1.1.59). Catalysed by 3-hydroxyisobutyrate/3-hydroxypropionate dehydrogenase: hibadh (125233596).
(5) 3-Oxopropanoate => Acetyl-CoA. 3-Oxopropanoate + CoA + NAD+ <=> Acetyl-CoA + CO2 + NADH + H+ (R00705, EC 1.2.1.18, 1.2.1.27). Catalysed by malonate-semialdehyde dehydrogenase (acetylating) / methylmalonate-semialdehyde dehydrogenase: 125235407. Alternatively: 3-Oxopropanoate + CoA + NADP+ <=> Acetyl-CoA + CO2 + NADPH + H+ (R00706, EC 1.2.1.18). Catalysed by malonate-semialdehyde dehydrogenase (acetylating) / methylmalonate-semialdehyde dehydrogenase: 125235407.

Reaction sequence 2:
(1) Uracil <=> 5,6-Dihydrouracil. 5,6-Dihydrouracil + NADP+ <=> Uracil + NADPH + H+ (R00978, EC 1.3.1.2). Catalysed by dihydropyrimidine dehydrogenase (NADP+): su(r) (125233167).
(2) 5,6-Dihydrouracil <=> 3-Ureidopropionate. 5,6-Dihydrouracil + H2O <=> 3-Ureidopropionate (R02269, EC 3.5.2.2). Catalysed by dihydropyrimidinase: CRMP (125237500).
(3) 3-Ureidopropionate <=> beta-Alanine. 3-Ureidopropionate + H2O <=> beta-Alanine + CO2 + Ammonia (R00905, EC 3.5.1.6). Catalysed by beta-ureidopropionase: 125233766, 125233768, 125233915.
(4) New starting compound: Thymine => (R)-5,6-Dihydrothymine. (R)-5,6-Dihydrothymine + NADP+ <=> Thymine + NADPH + H+ (R01415, EC 1.3.1.2). Catalysed by dihydropyrimidine dehydrogenase (NADP+): su(r).
(5) (R)-5,6-Dihydrothymine => (R)-3-Ureidoisobutyrate. (R)-5,6-Dihydrothymine + H2O <=> (R)-3-Ureidoisobutyrate (R03055, EC 3.5.2.2). Catalysed by dihydropyrimidinase: CRMP.
(6) (R)-3-Ureidoisobutyrate => (R)-3-Amino-2-methylpropanoate. (R)-3-Ureidoisobutyrate + H2O <=> (R)-3-Amino-2-methylpropanoate + CO2 + Ammonia (R04666, EC 3.5.1.6). Catalysed by beta-ureidopropionase: 125233766, 125233768, 125233915.

Further reactions:
beta-Alanine <=> 3-Oxopropanoate. beta-Alanine + 2-Oxoglutarate <=> 3-Oxopropanoate + L-Glutamate (R00908, EC 2.6.1.19). Catalysed by 4-aminobutyrate aminotransferase / (S)-3-amino-2-methylpropionate transaminase: 125227797, 125227798.
Carnosine => beta-Alanine + L-Histidine. Carnosine + H2O <=> beta-Alanine + L-Histidine (R01166, EC 3.4.13.18). Catalysed by cytosolic nonspecific dipeptidase: Cndp2 (125241021).
L-Aspartate => beta-Alanine. L-Aspartate <=> beta-Alanine + CO2 (R00489, EC 4.1.1.11, 4.1.1.15). Catalysed by glutamate decarboxylase: Gad1 (125238880); sulfinoalanine decarboxylase / aspartate 1-decarboxylase: black (125232140), 125232184.
Spermine => Spermidine + 3-Aminopropanal. Spermine + Oxygen + H2O <=> Spermidine + 3-Aminopropanal + Hydrogen peroxide (R09076, EC 1.5.3.16). Catalysed by spermine oxidase: 125229529, 125239088, 125239269, 125239525.
3-Aminopropanal => beta-Alanine. 3-Aminopropanal + NAD+ + H2O <=> beta-Alanine + NADH + H+ (R00904, EC 1.2.1.3). Catalysed by aldehyde dehydrogenase (NAD+): 125224705, 125227150, 125227303, Aldh (125234147), Aldh-III (125234534), 125242674, 125242731; aldehyde dehydrogenase family 7 member A1: Aldh7A1 (125228355).
4-Aminobutyraldehyde => 4-Aminobutanoate. 4-Aminobutyraldehyde + NAD+ + H2O <=> 4-Aminobutanoate + NADH + H+ (R02549, EC 1.2.1.3). Catalysed by aldehyde dehydrogenase (NAD+): 125224705, 125227150, 125227303, Aldh, Aldh-III, 125242674, 125242731; aldehyde dehydrogenase family 7 member A1: Aldh7A1.

The pathway described above: beta-Alanine metabolism - Leguminivora glycinivorella (soybean pod borer)
KEGG pathway lgly00410
Class: Metabolism > Metabolism of other amino acids

Modules complete in this genome:
Pyrimidine degradation, uracil => beta-alanine, thymine => 3-aminoisobutanoate (M00046)
Malonate semialdehyde pathway, propanoyl-CoA => acetyl-CoA (M00013)
